Carbohydrate-active enzymes of one genome, by CAZy family (locus or protein name [GenBank protein]).
Glycoside Hydrolases (GH) in 23 proteins; GlycosylTransferases (GT) in 15 proteins; Polysaccharide Lyases (PL) in 2 proteins; Carbohydrate Esterases (CE) in 2 proteins; Carbohydrate-Binding Modules (CBM) in 3 proteins

GH1
  DK93_06305 [AKI39058.1]
  DK93_03580 [AKI38538.1]
  DK93_07410 [AKI39261.1]
  DK93_02710 [AKI38373.1]
GH2
  DK93_02755 [AKI38381.1]
GH13
  DK93_08070 [AKI39388.1]
  DK93_07630 [AKI39304.1]
GH18
  DK93_01805 [AKI38209.1]
GH23
  DK93_04535 [AKI38716.1]
GH25
  DK93_06200 [AKI39037.1]
GH32
  DK93_01795 [AKI38207.1]
GH38
  DK93_02690 [AKI38369.1]
GH73
  DK93_05395 [AKI38881.1]
  DK93_01980 [AKI38243.1]
  DK93_05400 [AKI38882.1]
  DK93_03915 [AKI38597.1]
GH77
  DK93_03695 [AKI38560.1]
GH84
  DK93_02705 [AKI38372.1]
GH88
  DK93_06090 [AKI39016.1]
GH125
  DK93_02695 [AKI38370.1]
GH170
  DK93_03585 [AKI38539.1]
GHnc
  DK93_08365 [AKI39441.1]
GT2
  DK93_05690 [AKI38940.1]
  DK93_06555 [AKI39103.1]
  DK93_05660 [AKI38934.1]
  DK93_05675 [AKI38937.1]
  DK93_08405 [AKI39449.1]
GT4
  DK93_05695 [AKI38941.1]
  DK93_06525 [AKI39097.1]
  DK93_06530 [AKI39098.1]
GT28
  DK93_02990 [AKI38426.1]
GT35
  DK93_03700 [AKI38561.1]
GT51
  DK93_00645 [AKI37993.1]
  DK93_07935 [AKI39362.1]
  DK93_02455 [AKI38334.1]
GT81
  DK93_06415 [AKI39076.1]
GT119
  DK93_06170 [AKI39031.1]
PL12
  DK93_06110 [AKI39020.1]
PL16
  DK93_03885 [AKI38591.1]
CE4
  DK93_03390 [AKI38503.1]
CE9
  DK93_02285 [AKI38301.1]
CBM41+CBM41+CBM48+GH13
  DK93_07625 [AKI39303.1]
CBM50
  DK93_06725 [AKI39136.1]

This is Streptococcus pyogenes NGAS327.